Fatty acid biosynthesis in Scandinavium goeteborgense

Class: Lipid metabolism. Proteins placed by automatic annotation (unreviewed entries).

Member: enoyl-[acyl-carrier-protein] reductase (NADH) (EC 1.3.1.9). Genes: EC847_101274 (A0A4R6EX17)
  a 2,3-saturated acyl-[ACP] + NAD(+) = a (2E)-enoyl-[ACP] + NADH + H(+) [RHEA:10240]
Member: beta-ketoacyl-[acyl-carrier-protein] synthase III (EC 2.3.1.180). Genes: fabH (EC847_101466, A0A4R6EXI7)
  malonyl-[ACP] + acetyl-CoA + H(+) = 3-oxobutanoyl-[ACP] + CO2 + CoA [RHEA:12080]
Member: 3-hydroxyacyl-[acyl-carrier-protein] dehydratase (EC 4.2.1.59); trans-2-decenoyl-[acyl-carrier-protein] isomerase (EC 5.3.3.14). Genes: fabA (EC847_101569, A0A4R6F045)
  a (3R)-hydroxyacyl-[ACP] = a (2E)-enoyl-[ACP] + H2O [RHEA:13097]
  (3R)-hydroxydecanoyl-[ACP] = (2E)-decenoyl-[ACP] + H2O [RHEA:41860]
  (2E)-decenoyl-[ACP] = (3Z)-decenoyl-[ACP] [RHEA:23568]
Member: 3-oxoacyl-[acyl-carrier-protein] reductase (EC 1.1.1.100). Genes: EC847_101464 (A0A4R6F002)
  a (3R)-hydroxyacyl-[ACP] + NADP(+) = a 3-oxoacyl-[ACP] + NADPH + H(+) [RHEA:17397]
Member: beta-ketoacyl-[acyl-carrier-protein] synthase I (EC 2.3.1.41). Genes: EC847_102206 (A0A4R6EQM0)
  a fatty acyl-[ACP] + malonyl-[ACP] + H(+) = a 3-oxoacyl-[ACP] + holo-[ACP] + CO2 [RHEA:22836]
  (3Z)-decenoyl-[ACP] + malonyl-[ACP] + H(+) = 3-oxo-(5Z)-dodecenoyl-[ACP] + holo-[ACP] + CO2 [RHEA:54940]
Member: beta-ketoacyl-[acyl-carrier-protein] synthase I (EC 2.3.1.41); beta-ketoacyl-[acyl-carrier-protein] synthase II (EC 2.3.1.179). Genes: EC847_101462 (A0A4R6EXK5)
  a fatty acyl-[ACP] + malonyl-[ACP] + H(+) = a 3-oxoacyl-[ACP] + holo-[ACP] + CO2 [RHEA:22836]
  (9Z)-hexadecenoyl-[ACP] + malonyl-[ACP] + H(+) = 3-oxo-(11Z)-octadecenoyl-[ACP] + holo-[ACP] + CO2 [RHEA:55040]
Member: [acyl-carrier-protein] S-malonyltransferase (EC 2.3.1.39). Genes: EC847_101465 (A0A4R6EZW4)
  holo-[ACP] + malonyl-CoA = malonyl-[ACP] + CoA [RHEA:41792]
Other members. Genes: EC847_108131 (A0A4R6EGJ2), EC847_108134 (A0A4R6EGJ6), acpP (EC847_108122, A0A4R6EHV9), EC847_106203 (A0A4R6EI77), acpP (EC847_101463, A0A4R6EXL7)
